Phospholipid metabolism in Candidatus Competibacter denitrificans Run_A_D11

Class: Lipid metabolism. Proteins placed by automatic annotation (unreviewed entries).

Member: acyl phosphate:glycerol-3-phosphate acyltransferase (EC 2.3.1.275). Genes: plsY (BN873_160035, W6M293)
  an acyl phosphate + sn-glycerol 3-phosphate = a 1-acyl-sn-glycero-3-phosphate + phosphate [RHEA:34075]
Member: phosphate acyltransferase (EC 2.3.1.274). Genes: plsX (BN873_890097, W6M8A0)
  a fatty acyl-[ACP] + phosphate = an acyl phosphate + holo-[ACP] [RHEA:42292]
